Pathway: Aminoacyl-tRNA biosynthesis - Utexia brackfieldae
KEGG pathway ubr00970
Organism: Utexia brackfieldae (Prokaryotes > Bacteria > other Gammaproteobacteria > Utexia)
Projected from a reference pathway through KEGG orthologs, so not all of it need apply to this organism.
Only part of this genome's gene assignments is listed here.
Class: Genetic Information Processing > Translation

## Reactions
  L-Tyrosine => L-Tyrosyl-tRNA(Tyr). ATP + L-Tyrosine + tRNA(Tyr) <=> AMP + Diphosphate + L-Tyrosyl-tRNA(Tyr) (R02918, EC 6.1.1.1). Catalysed by tyrosyl-tRNA synthetase: tyrS (RHO15_00370).
  L-Alanine => L-Alanyl-tRNA. ATP + L-Alanine + tRNA(Ala) <=> AMP + Diphosphate + L-Alanyl-tRNA (R03038, EC 6.1.1.7). Catalysed by alanyl-tRNA synthetase: alaS (RHO15_04895).
  L-Arginine => L-Arginyl-tRNA(Arg). ATP + L-Arginine + tRNA(Arg) <=> AMP + Diphosphate + L-Arginyl-tRNA(Arg) (R03646, EC 6.1.1.19). Catalysed by arginyl-tRNA synthetase: argS (RHO15_08530).
  L-Asparagine => L-Asparaginyl-tRNA(Asn). ATP + L-Asparagine + tRNA(Asn) <=> AMP + Diphosphate + L-Asparaginyl-tRNA(Asn) (R03648, EC 6.1.1.22). Catalysed by asparaginyl-tRNA synthetase: asnS (RHO15_10415).
  L-Cysteine => L-Cysteinyl-tRNA(Cys). ATP + L-Cysteine + tRNA(Cys) <=> AMP + Diphosphate + L-Cysteinyl-tRNA(Cys) (R03650, EC 6.1.1.16). Catalysed by cysteinyl-tRNA synthetase: cysS (RHO15_00090).
  L-Glutamine => Glutaminyl-tRNA. ATP + L-Glutamine + tRNA(Gln) <=> AMP + Diphosphate + Glutaminyl-tRNA (R03652, EC 6.1.1.18). Catalysed by glutaminyl-tRNA synthetase: glnS (RHO15_10675).
  Glycine => Glycyl-tRNA(Gly). ATP + Glycine + tRNA(Gly) <=> AMP + Diphosphate + Glycyl-tRNA(Gly) (R03654, EC 6.1.1.14). Catalysed by glycyl-tRNA synthetase alpha chain: glyQ (RHO15_10550); glycyl-tRNA synthetase beta chain: glyS (RHO15_10555).
  L-Histidine => L-Histidyl-tRNA(His). ATP + L-Histidine + tRNA(His) <=> AMP + Diphosphate + L-Histidyl-tRNA(His) (R03655, EC 6.1.1.21). Catalysed by histidyl-tRNA synthetase: hisS (RHO15_00350).
  L-Isoleucine => L-Isoleucyl-tRNA(Ile). ATP + L-Isoleucine + tRNA(Ile) <=> AMP + Diphosphate + L-Isoleucyl-tRNA(Ile) (R03656, EC 6.1.1.5). Catalysed by isoleucyl-tRNA synthetase: ileS (RHO15_03080).
  L-Leucine => L-Leucyl-tRNA. ATP + L-Leucine + tRNA(Leu) <=> AMP + Diphosphate + L-Leucyl-tRNA (R03657, EC 6.1.1.4). Catalysed by leucyl-tRNA synthetase: leuS (RHO15_09200).
  L-Lysine => L-Lysyl-tRNA. ATP + L-Lysine + tRNA(Lys) <=> AMP + Diphosphate + L-Lysyl-tRNA (R03658, EC 6.1.1.6). Catalysed by lysyl-tRNA synthetase, class II: lysS (RHO15_00635).
  L-Methionine => L-Methionyl-tRNA. ATP + L-Methionine + tRNA(Met) <=> AMP + Diphosphate + L-Methionyl-tRNA (R03659, EC 6.1.1.10). Catalysed by methionyl-tRNA synthetase: metG (RHO15_10660).
  L-Methionyl-tRNA + 10-Formyltetrahydrofolate <=> Tetrahydrofolate + N-Formylmethionyl-tRNA (R03940, EC 2.1.2.9). Catalysed by methionyl-tRNA formyltransferase: fmt (RHO15_02000).
  L-Phenylalanine => L-Phenylalanyl-tRNA(Phe). ATP + L-Phenylalanine + tRNA(Phe) <=> AMP + Diphosphate + L-Phenylalanyl-tRNA(Phe) (R03660, EC 6.1.1.20). Catalysed by phenylalanyl-tRNA synthetase alpha chain: pheS (RHO15_04700); phenylalanyl-tRNA synthetase beta chain: pheT (RHO15_04705).
  L-Proline => L-Prolyl-tRNA(Pro). ATP + L-Proline + tRNA(Pro) <=> AMP + Diphosphate + L-Prolyl-tRNA(Pro) (R03661, EC 6.1.1.15). Catalysed by prolyl-tRNA synthetase: proS (RHO15_01165).
  L-Serine => L-Seryl-tRNA(Ser). ATP + L-Serine + tRNA(Ser) <=> AMP + Diphosphate + L-Seryl-tRNA(Ser) (R03662, EC 6.1.1.11). Catalysed by seryl-tRNA synthetase: serS (RHO15_08335).
  L-Threonine => L-Threonyl-tRNA(Thr). ATP + L-Threonine + tRNA(Thr) <=> AMP + Diphosphate + L-Threonyl-tRNA(Thr) (R03663, EC 6.1.1.3). Catalysed by threonyl-tRNA synthetase: thrS (RHO15_04680).
  L-Tryptophan => L-Tryptophanyl-tRNA(Trp). ATP + L-Tryptophan + tRNA(Trp) <=> AMP + Diphosphate + L-Tryptophanyl-tRNA(Trp) (R03664, EC 6.1.1.2). Catalysed by tryptophanyl-tRNA synthetase: trpS (RHO15_00910).
  L-Aspartate => L-Aspartyl-tRNA(Asp). tRNA(Asp) + L-Aspartate + ATP <=> L-Aspartyl-tRNA(Asp) + Diphosphate + AMP (R05577, EC 6.1.1.12). Catalysed by aspartyl-tRNA synthetase: aspS (RHO15_05680).
  L-Glutamate => L-Glutamyl-tRNA(Glu). tRNA(Glu) + L-Glutamate + ATP <=> L-Glutamyl-tRNA(Glu) + Diphosphate + AMP (R05578, EC 6.1.1.17). Catalysed by glutamyl-tRNA synthetase: gltX (RHO15_02330).
  L-Serine => L-Seryl-tRNA(Sec). ATP + L-Serine + tRNA(Sec) <=> AMP + Diphosphate + L-Seryl-tRNA(Sec) (R08218, EC 6.1.1.11). Catalysed by seryl-tRNA synthetase: serS.
  L-Seryl-tRNA(Sec) => L-Selenocysteinyl-tRNA(Sec). L-Seryl-tRNA(Sec) + Selenophosphoric acid <=> L-Selenocysteinyl-tRNA(Sec) + Orthophosphate (R08219, EC 2.9.1.1). Catalysed by L-seryl-tRNA(Ser) seleniumtransferase: RHO15_03655.

## Other genes on the map
  RHO15_03745: tRNA-Asn [K14220]
  RHO15_08815: tRNA-Asp [K14221]
